Organism: Allium sativum
Source: MapMan bin assignment (PLAZA 5.0)

Genes assigned to this bin (19):
Asa1G01991, Asa0G01354, Asa6G03187, Asa0G01716, Asa4G04237, Asa0G00459, Asa3G02848, Asa1G01990, Asa5G01163, Asa0G01712, Asa7G07271, Asa6G00694, Asa5G01164, Asa6G00695, Asa0G00465, Asa5G01165, Asa2G04974, Asa0G00466, Asa0G01355

MapMan bin: Solute transport > carrier-mediated transport > MFS superfamily > phosphate transporter (PHT1)
Identifier: 24.2.2.6
Parent bin: Solute transport > carrier-mediated transport > MFS superfamily
